Ascorbate and aldarate metabolism - Lelliottia jeotgali
KEGG pathway lef00053
Organism: Lelliottia jeotgali (Prokaryotes > Bacteria > Enterobacteria > Lelliottia)
Projected from a reference pathway through KEGG orthologs, so not all of it need apply to this organism.
Class: Metabolism > Carbohydrate metabolism

Ascorbate degradation, ascorbate => D-xylulose-5P (module M00550, complete in this genome):
1) Ascorbate => L-Ascorbate 6-phosphate. Protein N(pi)-phospho-L-histidine + Ascorbate <=> Protein histidine + L-Ascorbate 6-phosphate (R07671, EC 2.7.1.194). Catalysed by ascorbate PTS system EIIA or EIIAB component: LJPFL01_0423, LJPFL01_2919; ascorbate PTS system EIIB component: LJPFL01_0422, LJPFL01_2918; ascorbate PTS system EIIC component: LJPFL01_0421, LJPFL01_2917.
2) L-Ascorbate 6-phosphate => 3-Dehydro-L-gulonate 6-phosphate. L-Ascorbate 6-phosphate + H2O <=> 3-Dehydro-L-gulonate 6-phosphate (R07677, EC 3.1.1.-). Catalysed by L-ascorbate 6-phosphate lactonase: LJPFL01_0420.
3) 3-Dehydro-L-gulonate 6-phosphate => L-Xylulose 5-phosphate. 3-Dehydro-L-gulonate 6-phosphate + H+ <=> L-Xylulose 5-phosphate + CO2 (R07125, EC 4.1.1.85). Catalysed by 3-dehydro-L-gulonate-6-phosphate decarboxylase: LJPFL01_0146, LJPFL01_0424.
4) L-Xylulose 5-phosphate => L-Ribulose 5-phosphate. L-Ribulose 5-phosphate <=> L-Xylulose 5-phosphate (R03244, EC 5.1.3.22). Catalysed by L-ribulose-5-phosphate 3-epimerase: LJPFL01_0145, LJPFL01_0425.
5) L-Ribulose 5-phosphate <=> D-Xylulose 5-phosphate (R05850, EC 5.1.3.4). Catalysed by L-ribulose-5-phosphate 4-epimerase: LJPFL01_0144, LJPFL01_0426, LJPFL01_0698.

UDP-GlcA/GalA biosynthesis, UDP-Glc => UDP-GlcA => UDP-GalA (module M00999, complete in this genome):
1) UDP-glucose => UDP-glucuronate. UDP-glucose + H2O + 2 NAD+ <=> UDP-glucuronate + 2 NADH + 2 H+ (R00286, EC 1.1.1.22). Catalysed by UDPglucose 6-dehydrogenase: LJPFL01_2704.
2) UDP-glucuronate <=> UDP-D-galacturonate (R01385, EC 5.1.3.6). Catalysed by UDP-glucuronate 4-epimerase: LJPFL01_2703.

Further reactions:
* D-Glucuronolactone <=> D-Glucarate. D-Glucuronolactone + NAD+ + 2 H2O <=> D-Glucarate + NADH + H+ (R02957, EC 1.2.1.3). Catalysed by aldehyde dehydrogenase (NAD+): LJPFL01_0571.
* D-Glucarate <=> 5-Dehydro-4-deoxy-D-glucarate. D-Glucarate <=> 5-Dehydro-4-deoxy-D-glucarate + H2O (R02752, EC 4.2.1.40). Catalysed by glucarate dehydratase: LJPFL01_3302.
* 2,5-Dioxopentanoate <=> 2-Oxoglutarate. 2,5-Dioxopentanoate + NADP+ + H2O <=> 2-Oxoglutarate + NADPH + H+ (R00264, EC 1.2.1.3). Catalysed by aldehyde dehydrogenase (NAD+): LJPFL01_0571.
* 5-Dehydro-4-deoxy-D-glucarate <=> 2-Hydroxy-3-oxopropanoate + Pyruvate. 5-Dehydro-4-deoxy-D-glucarate <=> Pyruvate + 2-Hydroxy-3-oxopropanoate (R02754, EC 4.1.2.20). Catalysed by 2-dehydro-3-deoxyglucarate aldolase: LJPFL01_3672.
* 2-Hydroxy-3-oxopropanoate + Pyruvate <=> 2-Dehydro-3-deoxy-D-glucarate (R03277, EC 4.1.2.20). Catalysed by 2-dehydro-3-deoxyglucarate aldolase: LJPFL01_3672.
* D-Glucarate <=> 2-Dehydro-3-deoxy-D-glucarate. D-Glucarate <=> 2-Dehydro-3-deoxy-D-glucarate + H2O (R08056, EC 4.2.1.40). Catalysed by glucarate dehydratase: LJPFL01_3302.
* 3-Dehydro-L-gulonate <=> (4R,5S)-4,5,6-Trihydroxy-2,3-dioxohexanoate. 3-Dehydro-L-gulonate + NAD+ <=> (4R,5S)-4,5,6-Trihydroxy-2,3-dioxohexanoate + NADH + H+ (R02637, EC 1.1.1.130). Catalysed by 3-dehydro-L-gulonate 2-dehydrogenase: LJPFL01_0151.
* 3-Dehydro-L-gulonate <=> (4R,5S)-4,5,6-Trihydroxy-2,3-dioxohexanoate. 3-Dehydro-L-gulonate + NADP+ <=> (4R,5S)-4,5,6-Trihydroxy-2,3-dioxohexanoate + NADPH + H+ (R02639, EC 1.1.1.130). Catalysed by 3-dehydro-L-gulonate 2-dehydrogenase: LJPFL01_0151.
* D-Galactarate <=> 5-Dehydro-4-deoxy-D-glucarate. D-Galactarate <=> 5-Dehydro-4-deoxy-D-glucarate + H2O (R05608, EC 4.2.1.42). Catalysed by galactarate dehydratase: LJPFL01_3674.
* 3-Dehydro-L-gulonate => 3-Dehydro-L-gulonate 6-phosphate. 3-Dehydro-L-gulonate + ATP <=> 3-Dehydro-L-gulonate 6-phosphate + ADP (R07127, EC 2.7.1.53). Catalysed by L-xylulokinase: LJPFL01_0147.

Compounds on the reference map, across all species:
Pyruvate; 2-Oxoglutarate; UDP-glucose; Ascorbate; GDP-mannose; myo-Inositol; UDP-glucuronate; D-Glucuronate; D-Arabinose; D-Xylulose 5-phosphate; L-Arabinose; D-Galacturonate; 2,5-Dioxopentanoate; L-Arabinonate; D-Tagaturonate; UDP-D-galacturonate; 3-Dehydro-L-gulonate; D-Arabinono-1,4-lactone; 5-Dehydro-4-deoxy-D-glucarate; 2-Dehydro-3-deoxy-L-arabinonate; L-Gulonate; D-Glucarate; D-Arabinonate; D-Galactarate; L-Gulono-1,4-lactone; Monodehydroascorbate; L-Ribulose 5-phosphate; L-Arabinono-1,4-lactone; L-Galactono-1,4-lactone; 2-Hydroxy-3-oxopropanoate; Threonate; L-Galactose; GDP-L-galactose; D-Glucuronolactone; beta-D-Glucuronoside; 3-Dehydro-L-threonate; L-xylo-Hexulonolactone; L-Xylulose 5-phosphate; 2-Dehydro-3-deoxy-D-xylonate; 2-Dehydro-3-deoxy-D-glucarate; 1-Phospho-alpha-D-galacturonate; (4R,5S)-4,5,6-Trihydroxy-2,3-dioxohexanoate; D-Glucuronate 1-phosphate; L-Xylonate; L-Lyxonate; Dehydroascorbate; Dehydro-D-arabinono-1,4-lactone; 3-Dehydro-L-gulonate 6-phosphate; L-Gulose; L-Gulose 1-phosphate; GDP-L-gulose; beta-L-Galactose 1-phosphate; L-Galactonate; L-Ascorbate 6-phosphate; D-Galactaro-1,5-lactone; D-Galactaro-1,4-lactone; L-Galactono-1,5-lactone

Modules complete in this genome:
* Ascorbate degradation, ascorbate => D-xylulose-5P (M00550)
* UDP-GlcA/GalA biosynthesis, UDP-Glc => UDP-GlcA => UDP-GalA (M00999)

Related pathways:
* Citrate cycle (TCA cycle); Pentose and glucuronate interconversions; Fructose and mannose metabolism; Amino sugar and nucleotide sugar metabolism; Glyoxylate and dicarboxylate metabolism
